1,6-anhydro-N-acetylmuramate degradation in Sphingobacterium zhuxiongii

Class: Amino-sugar metabolism. Proteins placed by automatic annotation (unreviewed entries).

Member: anhydro-N-acetylmuramic acid kinase (EC 2.7.1.170). Genes: anmK (GFH32_18035, A0A5Q0QD29)
  1,6-anhydro-N-acetyl-beta-muramate + ATP + H2O = N-acetyl-D-muramate 6-phosphate + ADP + H(+) [RHEA:24952]
